Organism: Prevotella denticola CRIS 18C-A. Proteins placed by automatic annotation (unreviewed entries).

Sub-pathway: L-isoleucine from 2-oxobutanoate
Step 4 of 4: branched-chain-amino-acid transaminase (EC 2.6.1.42). Genes: ilvE (HMPREF9303_0880, F0H9D2)
  L-isoleucine + 2-oxoglutarate = (S)-3-methyl-2-oxopentanoate + L-glutamate [RHEA:24801]
  L-valine + 2-oxoglutarate = 3-methyl-2-oxobutanoate + L-glutamate [RHEA:24813]
  L-leucine + 2-oxoglutarate = 4-methyl-2-oxopentanoate + L-glutamate [RHEA:18321]

Pathway: L-isoleucine biosynthesis (amino-acid biosynthesis) in Prevotella denticola CRIS 18C-A.
